Peptidoglycan biosynthesis in Kosakonia oryzendophytica

Class: Cell wall biogenesis. Proteins placed by automatic annotation (unreviewed entries).

Member: D-alanine--D-alanine ligase (EC 6.3.2.4). Genes: ddl (GA0061071_102496, A0A1C4A7J8), ddl (GA0061071_103271, A0A1C4ARF5)
  2 D-alanine + ATP = D-alanyl-D-alanine + ADP + phosphate + H(+) [RHEA:11224]
Member: UDP-N-acetylmuramate dehydrogenase (EC 1.3.1.98). Genes: murB (GA0061071_1273, A0A1C4EFE6)
  UDP-N-acetyl-alpha-D-muramate + NADP(+) = UDP-N-acetyl-3-O-(1-carboxyvinyl)-alpha-D-glucosamine + NADPH + H(+) [RHEA:12248]
Member: glutamate racemase (EC 5.1.1.3). Genes: murI (GA0061071_1131, A0A1C4DKU5)
  L-glutamate = D-glutamate [RHEA:12813]
Member: UDP-N-acetylmuramoyl-L-alanine--D-glutamate ligase (EC 6.3.2.9). Genes: murD (GA0061071_102492, A0A1C4A7L1)
  UDP-N-acetyl-alpha-D-muramoyl-L-alanine + D-glutamate + ATP = UDP-N-acetyl-alpha-D-muramoyl-L-alanyl-D-glutamate + ADP + phosphate + H(+) [RHEA:16429]
Member: UDP-N-acetylglucosamine 1-carboxyvinyltransferase (EC 2.5.1.7). Genes: murA (GA0061071_1189, A0A1C4E5V2)
  phosphoenolpyruvate + UDP-N-acetyl-alpha-D-glucosamine = UDP-N-acetyl-3-O-(1-carboxyvinyl)-alpha-D-glucosamine + phosphate [RHEA:18681]
Member: UDP-N-acetylmuramate--L-alanine ligase (EC 6.3.2.8). Genes: murC (GA0061071_102495, A0A1C4A7N3)
  UDP-N-acetyl-alpha-D-muramate + L-alanine + ATP = UDP-N-acetyl-alpha-D-muramoyl-L-alanine + ADP + phosphate + H(+) [RHEA:23372]
Member: UDP-N-acetylmuramoyl-L-alanyl-D-glutamate--2,6-diaminopimelate ligase (EC 6.3.2.13). Genes: murE (GA0061071_102489, A0A1C4A748)
  UDP-N-acetyl-alpha-D-muramoyl-L-alanyl-D-glutamate + meso-2,6-diaminopimelate + ATP = UDP-N-acetyl-alpha-D-muramoyl-L-alanyl-gamma-D-glutamyl-meso-2,6-diaminopimelate + ADP + phosphate + H(+) [RHEA:23676]
Member: peptidoglycan glycosyltransferase (EC 2.4.99.28). Genes: GA0061071_101591 (A0A1C3ZFC0), ftsW (GA0061071_102493, A0A1C4A7L3), GA0061071_102545 (A0A1C4A9B1), mrdB (GA0061071_104280, A0A1C4BAC4), mtgA (GA0061071_11827, A0A1C4E5V6), GA0061071_11958 (A0A1C4E9K8)
  [GlcNAc-(1->4)-Mur2Ac(oyl-L-Ala-gamma-D-Glu-L-Lys-D-Ala-D-Ala)](n)-di-trans,octa-cis-undecaprenyl diphosphate + beta-D-GlcNAc-(1->4)-Mur2Ac(oyl-L-Ala-gamma-D-Glu-L-Lys-D-Ala-D-Ala)-di-trans,octa-cis-undecaprenyl diphosphate = [GlcNAc-(1->4)-Mur2Ac(oyl-L-Ala-gamma-D-Glu-L-Lys-D-Ala-D-Ala)](n+1)-di-trans,octa-cis-undecaprenyl diphosphate + di-trans,octa-cis-undecaprenyl diphosphate + H(+) [RHEA:23708]
Member: UDP-N-acetylmuramoyl-tripeptide--D-alanyl-D-alanine ligase (EC 6.3.2.10). Genes: murF (GA0061071_102490, A0A1C4A753)
  D-alanyl-D-alanine + UDP-N-acetyl-alpha-D-muramoyl-L-alanyl-gamma-D-glutamyl-meso-2,6-diaminopimelate + ATP = UDP-N-acetyl-alpha-D-muramoyl-L-alanyl-gamma-D-glutamyl-meso-2,6-diaminopimeloyl-D-alanyl-D-alanine + ADP + phosphate + H(+) [RHEA:28374]
Member: phospho-N-acetylmuramoyl-pentapeptide-transferase (EC 2.7.8.13). Genes: mraY (GA0061071_102491, A0A1C4A7K5)
  UDP-N-acetyl-alpha-D-muramoyl-L-alanyl-gamma-D-glutamyl-meso-2,6-diaminopimeloyl-D-alanyl-D-alanine + di-trans,octa-cis-undecaprenyl phosphate = di-trans,octa-cis-undecaprenyl diphospho-N-acetyl-alpha-D-muramoyl-L-alanyl-D-glutamyl-meso-2,6-diaminopimeloyl-D-alanyl-D-alanine + UMP [RHEA:28386]
Member: undecaprenyldiphospho-muramoylpentapeptide beta-N-acetylglucosaminyltransferase (EC 2.4.1.227). Genes: murG (GA0061071_102494, A0A1C4A7K4)
  di-trans,octa-cis-undecaprenyl diphospho-N-acetyl-alpha-D-muramoyl-L-alanyl-D-glutamyl-meso-2,6-diaminopimeloyl-D-alanyl-D-alanine + UDP-N-acetyl-alpha-D-glucosamine = di-trans,octa-cis-undecaprenyl diphospho-[N-acetyl-alpha-D-glucosaminyl-(1->4)]-N-acetyl-alpha-D-muramoyl-L-alanyl-D-glutamyl-meso-2,6-diaminopimeloyl-D-alanyl-D-alanine + UDP + H(+) [RHEA:31227]
Other members. Genes: GA0061071_101124 (A0A1C3YT76), GA0061071_101152 (A0A1C3YUF5), ftsI (GA0061071_102488, A0A1C4A7B4), GA0061071_103330 (A0A1C4ATW5), GA0061071_10480 (A0A1C4B2S6), GA0061071_104120 (A0A1C4B4B9), mrdA (GA0061071_104279, A0A1C4BAC1), GA0061071_104282 (A0A1C4BAG7), GA0061071_11017 (A0A1C4D2K4), murJ (GA0061071_11066, A0A1C4D4F9), GA0061071_110174 (A0A1C4D816), GA0061071_11130 (A0A1C4DA70)
